A KEGG organism pathway
Organism: Gulosibacter sediminis (Prokaryotes > Bacteria > Actinomycetota > Gulosibacter)
The steps and any description are KEGG's general ones. This genome's genes are matched to them by orthology.

Reaction sequence 1
1. D-Glucose 1-phosphate => dTDP-glucose. dTTP + D-Glucose 1-phosphate <=> Diphosphate + dTDP-glucose (R02328, EC 2.7.7.24). Catalysed by glucose-1-phosphate thymidylyltransferase: rfbA (M3M28_10130).
2. dTDP-glucose => dTDP-4-oxo-6-deoxy-D-glucose. dTDP-glucose <=> dTDP-4-oxo-6-deoxy-D-glucose + H2O (R06513, EC 4.2.1.46). Catalysed by dTDP-glucose 4,6-dehydratase: rfbB (M3M28_10190).
3. dTDP-4-oxo-6-deoxy-D-glucose <=> dTDP-4-dehydro-beta-L-rhamnose (R06514, EC 5.1.3.13). Catalysed by dTDP-4-dehydrorhamnose 3,5-epimerase: M3M28_10135.
4. dTDP-4-dehydro-beta-L-rhamnose => dTDP-L-rhamnose. dTDP-L-rhamnose + NADP+ <=> dTDP-4-dehydro-beta-L-rhamnose + NADPH + H+ (R02777, EC 1.1.1.133). Catalysed by dTDP-4-dehydrorhamnose reductase: rfbD (M3M28_10195).

Reaction sequence 2
1. UDP-N-acetyl-alpha-D-glucosamine <=> UDP-N-acetyl-D-mannosamine (R00420, EC 5.1.3.14). Catalysed by UDP-N-acetylglucosamine 2-epimerase (non-hydrolysing): wecB (M3M28_01105).
2. UDP-N-acetyl-D-mannosamine => UDP-N-acetyl-D-mannosaminouronate. UDP-N-acetyl-D-mannosamine + 2 NAD+ + H2O <=> UDP-N-acetyl-D-mannosaminouronate + 2 NADH + 2 H+ (R03317, EC 1.1.1.336). Catalysed by UDP-N-acetyl-D-mannosaminuronic acid dehydrogenase: wecC (M3M28_01070).

Further reactions
  UDP-glucose => UDP-glucuronate. UDP-glucose + H2O + 2 NAD+ <=> UDP-glucuronate + 2 NADH + 2 H+ (R00286, EC 1.1.1.22). Catalysed by UDPglucose 6-dehydrogenase: M3M28_10165.
  D-Mannose 1-phosphate <=> GDP-mannose. GTP + D-Mannose 1-phosphate <=> Diphosphate + GDP-mannose (R00885, EC 2.7.7.13). Catalysed by mannose-1-phosphate guanylyltransferase: M3M28_10425.
  D-Glucose 1-phosphate <=> UDP-glucose. UTP + D-Glucose 1-phosphate <=> Diphosphate + UDP-glucose (R00289, EC 2.7.7.9). Catalysed by UTP--glucose-1-phosphate uridylyltransferase: galU (M3M28_03730).
  N-Acetyl-alpha-D-glucosamine 1-phosphate => UDP-N-acetyl-alpha-D-glucosamine. UTP + N-Acetyl-alpha-D-glucosamine 1-phosphate <=> Diphosphate + UDP-N-acetyl-alpha-D-glucosamine (R00416, EC 2.7.7.23). Catalysed by bifunctional UDP-N-acetylglucosamine pyrophosphorylase / glucosamine-1-phosphate N-acetyltransferase: glmU (M3M28_04465).

Other genes on the map
  M3M28_01295: NAD-dependent epimerase/dehydratase family protein [K08679; EC 5.1.3.6]
  manA (M3M28_10085): mannose-6-phosphate isomerase, class I [K01809; EC 5.3.1.8]
  M3M28_10050: phosphomannomutase/phosphoglucomutase [K01840; EC 5.4.2.8]
  M3M28_10355: phospho-sugar mutase [K01840; EC 5.4.2.8]

Compounds on the reference map, across all species
UDP-glucose; UDP-N-acetyl-alpha-D-glucosamine; UDP-alpha-D-galactose; D-Fructose 6-phosphate; GDP-mannose; D-Glucose 1-phosphate; CMP-N-acetylneuraminate; UDP-glucuronate; UDP-N-acetyl-D-galactosamine; N-Acetylneuraminate; D-Mannose 6-phosphate; GDP-L-fucose; CDP-glucose; UDP-D-galacturonate; D-Mannose 1-phosphate; N-Acetyl-D-mannosamine; dTDP-4-dehydro-beta-L-rhamnose; dTDP-glucose; UDP-N-acetyl-D-mannosamine; CDP-4-dehydro-6-deoxy-D-glucose; GDP-4-dehydro-6-deoxy-D-mannose; CDP-abequose; UDP-L-iduronate; GDP-6-deoxy-D-talose; GDP-6-deoxy-D-mannose; dTDP-6-deoxy-beta-L-talose; dTDP-L-rhamnose; CDP-3,6-dideoxy-D-glucose; CDP-3,6-dideoxy-D-mannose; UDP-alpha-D-galactofuranose; dTDP-4-amino-4,6-dideoxy-D-glucose; CDP-4-dehydro-3,6-dideoxy-D-glucose; dTDP-4-amino-4,6-dideoxy-D-galactose; N-Acetyl-alpha-D-glucosamine 1-phosphate; UDP-N-acetyl-2-amino-2-deoxy-D-glucuronate; UDP-2-acetamido-4-dehydro-2,6-dideoxyglucose; UDP-2-acetamido-4-amino-2,4,6-trideoxy-alpha-D-glucose; dTDP-4-acetamido-4,6-dideoxy-D-glucose; UDP-N-acetyl-D-mannosaminouronate; dTDP-D-fucose; dTDP-4-oxo-6-deoxy-D-glucose; dTDP-3-oxo-6-deoxy-D-glucose; dTDP-3-amino-3,6-dideoxy-D-glucose; UDP-N-acetyl-D-galactosaminuronic acid; CDP-4-dehydro-3,6-dideoxy-D-glucose epimer; CDP-ascarylose; UDP-2,3-diacetamido-2,3-dideoxy-alpha-D-glucuronate; UDP-2,3-diacetamido-2,3-dideoxy-alpha-D-mannuronate; UDP-2-acetamido-2,6-dideoxy-beta-L-arabino-hexos-4-ulose; dTDP-3-amino-3,6-dideoxy-alpha-D-galactopyranose; dTDP-3-dehydro-6-deoxy-alpha-D-galactopyranose; UDP-4-amino-4,6-dideoxy-N-acetyl-beta-L-altrosamine; UDP-2,4-bis(acetamido)-2,4,6-trideoxy-beta-L-altropyranose; 2,4-Bis(acetamido)-2,4,6-trideoxy-beta-L-altropyranose; Pseudaminic acid; CMP-pseudaminic acid; dTDP-3-acetamido-3,6-dideoxy-alpha-D-galactopyranose; UDP-2-acetamido-3-amino-2,3-dideoxy-alpha-D-glucuronate; UDP-2-acetamido-2-deoxy-alpha-D-ribo-hex-3-uluronate; dTDP-4-acetamido-4,6-dideoxy-alpha-D-galactose; GDP-4-dehydro-3,6-dideoxy-alpha-D-mannose; GDP-beta-L-colitose; GDP-4-amino-4,6-dideoxy-alpha-D-mannose; GDP-4-acetamido-4,6-dideoxy-alpha-D-mannose; dTDP-alpha-D-fucofuranose; UDP-2-acetamido-2,6-dideoxy-beta-L-talose; UDP-2-acetamido-2,6-dideoxy-beta-L-lyxo-4-hexulose; UDP-N-acetyl-beta-L-fucosamine; UDP-2-acetamido-2-deoxy-alpha-D-galacturonamide; UDP-2,3-dideoxy-2-acetamido-3-acetamidino-alpha-D-mannuronic acid; UDP-2-acetamido-4-(D-alanylamino)-2,4,6-trideoxy-alpha-D-glucopyranose; UDP-2-acetamido-4-(D-alanylamino)-2,4,6-trideoxy-alpha-D-mannopyranose; 2-Acetamido-4-(D-alanylamino)-2,4,6-trideoxy-D-mannopyranose; 5-N-Acetyl-7-N-(D-alanyl)-legionaminic acid; CMP-5-N-acetyl-7-N-(D-alanyl)-legionaminic acid; UDP-2,4-diacetamido-2,4,6-trideoxy-beta-L-idose; UDP-2,4-diacetamido-2,4,6-trideoxy-beta-L-gulose; 2,4-Diacetamido-2,4,6-trideoxy-beta-L-gulose; 5,7-Diacetamido-3,5,7,9-tetradeoxy-L-glycero-D-galacto-non-2-ulosonic acid; CMP-5,7-diacetamido-3,5,7,9-tetradeoxy-L-glycero-D-galacto-non-2-ulosonic acid; dTDP-3-acetamido-3,6-dideoxy-alpha-D-glucose; UDP-2-acetamido-2,6-dideoxy-beta-L-mannose; UDP-2-acetamido-2,6-dideoxy-beta-L-glucose; UDP-2-acetamido-2,6-dideoxy-alpha-D-galactose; UDP-2-acetamido-2,6-dideoxy-alpha-D-glucose; UDP-2,6-dideoxy-2-acetamidino-beta-L-galactose; UDP-4-amino-4,6-dideoxy-N-acetyl-beta-L-idosamine; GDP-N-formyl-alpha-D-perosamine; UDP-2-acetamido-4-amino-2,4,6-trideoxy-D-galactose; UDP-2-acetamido-2-deoxy-L-altruronic acid

Name of this pathway: O-Antigen nucleotide sugar biosynthesis - Gulosibacter sediminis
KEGG pathway gsd00541
Class: Metabolism > Glycan biosynthesis and metabolism

The O-antigen is a repetitive glycan polymer with a repeat unit of two to six sugar residues, and comprises the outermost and immunogenic domain of the lipopolysaccharide (map00540). Most of the sugar residues are derived from nucleotide sugars and the genes for their biosynthesis seem to be well conserved among Gram-negative bacterial species. They include UDP-sugars synthesized from Glc-1P via UDP-Glc or from GlcNAc-1P via UDP-GlcNAc, GDP-sugars synthesized from Fru-6P via GDP-Man, and dTDP-sugars and CDP-sugars synthesized from Glc-1P via dTDP-Glc and CDP-Glc, respectively. CMP-sugars are also synthesized from UDP-GlcNAc. The O-antigen nucleotide sugar biosynthesis genes often form gene clusters with glycosyltransferase genes and other processing genes such as for translocation and polymerization.

Modules complete in this genome
  dTDP-L-Rha biosynthesis, Glc-1P => dTDP-L-Rha (M00793)
  UDP-ManNAcA biosynthesis, UDP-GlcNAc => UDP-ManNAcA (M01014)

Related pathways
  Amino sugar and nucleotide sugar metabolism
